MapMan bin: Multi-process regulation > circadian clock system > morning element regulation > activation factor (LWD)
Species: Lupinus albus
Database: MapMan bin assignment (PLAZA 5.0)
Identifier: 27.1.5.1
Parent bin: Multi-process regulation > circadian clock system > morning element regulation

Genes assigned to this bin (1):
- Lalb_Chr24g0403031
